# Peptidoglycan biosynthesis - Flavobacterium johnsoniae UW101
KEGG pathway fjo00550
Organism: Flavobacterium johnsoniae UW101 (Prokaryotes > Bacteria > Bacteroidota > Flavobacterium)
Projected from a reference pathway through KEGG orthologs, so not all of it need apply to this organism.
Class: Metabolism > Glycan biosynthesis and metabolism

Peptidoglycan is a macromolecule made of long aminosugar strands cross-linked by short peptides. It forms the cell wall in bacteria surrounding the cytoplasmic membrane. The glycan strands are typically comprised of repeating N-acetylglucosamine (GlcNAc) and N-acetylmuramic acid (MurNAc) disaccharides. Each MurNAc is linked to a peptide of three to five amino acid residues. Disaccharide subunits are first assembled on the cytoplasmic side of the bacterial membrane on a polyisoprenoid anchor (lipid I and II). Polymerization of disaccharide subunits by transglycosylases and cross-linking of glycan strands by transpeptidases occur on the other side of the membrane. Bacterial cell wall biosynthesis inhibitors form a major class of antibiotics.

[Reactions]
- UDP-N-acetyl-alpha-D-glucosamine => UDP-N-acetyl-3-(1-carboxyvinyl)-D-glucosamine. Phosphoenolpyruvate + UDP-N-acetyl-alpha-D-glucosamine <=> UDP-N-acetyl-3-(1-carboxyvinyl)-D-glucosamine + Orthophosphate (R00660, EC 2.5.1.7). Catalysed by UDP-N-acetylglucosamine 1-carboxyvinyltransferase: Fjoh_0131.
- UDP-N-acetyl-3-(1-carboxyvinyl)-D-glucosamine => UDP-N-acetylmuramate. UDP-N-acetylmuramate + NAD+ <=> UDP-N-acetyl-3-(1-carboxyvinyl)-D-glucosamine + NADH + H+ (R03191, EC 1.3.1.98). Catalysed by UDP-N-acetylmuramate dehydrogenase: Fjoh_0218.
- UDP-N-acetylmuramate => UDP-N-acetylmuramoyl-L-alanine. ATP + UDP-N-acetylmuramate + L-Alanine <=> ADP + Orthophosphate + UDP-N-acetylmuramoyl-L-alanine (R03193, EC 6.3.2.8). Catalysed by UDP-N-acetylmuramate--alanine ligase: murC (Fjoh_1811).
- UDP-N-acetylmuramoyl-L-alanine => UDP-N-acetylmuramoyl-L-alanyl-D-glutamate. ATP + UDP-N-acetylmuramoyl-L-alanine + D-Glutamate <=> ADP + Orthophosphate + UDP-N-acetylmuramoyl-L-alanyl-D-glutamate (R02783, EC 6.3.2.9). Catalysed by UDP-N-acetylmuramoylalanine--D-glutamate ligase: Fjoh_1808.
- UDP-N-acetylmuramoyl-L-alanyl-gamma-D-glutamyl-L-lysine + D-Alanyl-D-alanine => UDPMurNAc(oyl-L-Ala-D-gamma-Glu-L-Lys-D-Ala-D-Ala). ATP + UDP-N-acetylmuramoyl-L-alanyl-gamma-D-glutamyl-L-lysine + D-Alanyl-D-alanine <=> ADP + Orthophosphate + UDPMurNAc(oyl-L-Ala-D-gamma-Glu-L-Lys-D-Ala-D-Ala) (R04573, EC 6.3.2.10). Catalysed by Alr-MurF fusion protein: Fjoh_1318; UDP-N-acetylmuramoyl-tripeptide--D-alanyl-D-alanine ligase: Fjoh_1558.
- UDPMurNAc(oyl-L-Ala-D-gamma-Glu-L-Lys-D-Ala-D-Ala) + di-trans,poly-cis-Undecaprenyl phosphate => MurAc(oyl-L-Ala-D-gamma-Glu-L-Lys-D-Ala-D-Ala)-diphospho-undecaprenol. UDPMurNAc(oyl-L-Ala-D-gamma-Glu-L-Lys-D-Ala-D-Ala) + di-trans,poly-cis-Undecaprenyl phosphate <=> UMP + MurAc(oyl-L-Ala-D-gamma-Glu-L-Lys-D-Ala-D-Ala)-diphospho-undecaprenol (R05629, EC 2.7.8.13). Catalysed by phospho-N-acetylmuramoyl-pentapeptide-transferase: Fjoh_1807.
- MurAc(oyl-L-Ala-D-gamma-Glu-L-Lys-D-Ala-D-Ala)-diphospho-undecaprenol => Undecaprenyl-diphospho-N-acetylmuramoyl-(N-acetylglucosamine)-L-alanyl-gamma-D-glutamyl-L-lysyl-D-alanyl-D-alanine. MurAc(oyl-L-Ala-D-gamma-Glu-L-Lys-D-Ala-D-Ala)-diphospho-undecaprenol + UDP-N-acetyl-alpha-D-glucosamine <=> Undecaprenyl-diphospho-N-acetylmuramoyl-(N-acetylglucosamine)-L-alanyl-gamma-D-glutamyl-L-lysyl-D-alanyl-D-alanine + UDP (R05662, EC 2.4.1.227). Catalysed by UDP-N-acetylglucosamine--N-acetylmuramyl-(pentapeptide) pyrophosphoryl-undecaprenol N-acetylglucosamine transferase: Fjoh_1810.
- UDP-N-acetylmuramoyl-L-alanyl-D-glutamate => UDP-N-acetylmuramoyl-L-alanyl-gamma-D-glutamyl-meso-2,6-diaminopimelate. ATP + UDP-N-acetylmuramoyl-L-alanyl-D-glutamate + meso-2,6-Diaminoheptanedioate <=> ADP + Orthophosphate + UDP-N-acetylmuramoyl-L-alanyl-gamma-D-glutamyl-meso-2,6-diaminopimelate (R02788, EC 6.3.2.13). Catalysed by UDP-N-acetylmuramoyl-L-alanyl-D-glutamate--2,6-diaminopimelate ligase: murE (Fjoh_1806).
- UDP-N-acetylmuramoyl-L-alanyl-gamma-D-glutamyl-meso-2,6-diaminopimelate + D-Alanyl-D-alanine => UDP-N-acetylmuramoyl-L-alanyl-D-glutamyl-6-carboxy-L-lysyl-D-alanyl-D-alanine. ATP + UDP-N-acetylmuramoyl-L-alanyl-gamma-D-glutamyl-meso-2,6-diaminopimelate + D-Alanyl-D-alanine <=> ADP + Orthophosphate + UDP-N-acetylmuramoyl-L-alanyl-D-glutamyl-6-carboxy-L-lysyl-D-alanyl-D-alanine (R04617, EC 6.3.2.10). Catalysed by Alr-MurF fusion protein: Fjoh_1318; UDP-N-acetylmuramoyl-tripeptide--D-alanyl-D-alanine ligase: Fjoh_1558.
- UDP-N-acetylmuramoyl-L-alanyl-D-glutamyl-6-carboxy-L-lysyl-D-alanyl-D-alanine + di-trans,poly-cis-Undecaprenyl phosphate => Undecaprenyl-diphospho-N-acetylmuramoyl-L-alanyl-D-glutamyl-meso-2,6-diaminopimeloyl-D-alanyl-D-alanine. UDP-N-acetylmuramoyl-L-alanyl-D-glutamyl-6-carboxy-L-lysyl-D-alanyl-D-alanine + di-trans,poly-cis-Undecaprenyl phosphate <=> UMP + Undecaprenyl-diphospho-N-acetylmuramoyl-L-alanyl-D-glutamyl-meso-2,6-diaminopimeloyl-D-alanyl-D-alanine (R05630, EC 2.7.8.13). Catalysed by phospho-N-acetylmuramoyl-pentapeptide-transferase: Fjoh_1807.
- Undecaprenyl-diphospho-N-acetylmuramoyl-L-alanyl-D-glutamyl-meso-2,6-diaminopimeloyl-D-alanyl-D-alanine => Undecaprenyl-diphospho-N-acetylmuramoyl-(N-acetylglucosamine)-L-alanyl-D-glutamyl-meso-2,6-diaminopimeloyl-D-alanyl-D-alanine. Undecaprenyl-diphospho-N-acetylmuramoyl-L-alanyl-D-glutamyl-meso-2,6-diaminopimeloyl-D-alanyl-D-alanine + UDP-N-acetyl-alpha-D-glucosamine <=> Undecaprenyl-diphospho-N-acetylmuramoyl-(N-acetylglucosamine)-L-alanyl-D-glutamyl-meso-2,6-diaminopimeloyl-D-alanyl-D-alanine + UDP (R05032, EC 2.4.1.227). Catalysed by UDP-N-acetylglucosamine--N-acetylmuramyl-(pentapeptide) pyrophosphoryl-undecaprenol N-acetylglucosamine transferase: Fjoh_1810.
- UDP-N-acetyl-3-(1-carboxyvinyl)-D-glucosamine => UDP-N-acetylmuramate. UDP-N-acetylmuramate + NADP+ <=> UDP-N-acetyl-3-(1-carboxyvinyl)-D-glucosamine + NADPH + H+ (R03192, EC 1.3.1.98). Catalysed by UDP-N-acetylmuramate dehydrogenase: Fjoh_0218.
- D-Alanine <=> D-Alanyl-D-alanine. ATP + 2 D-Alanine <=> ADP + Orthophosphate + D-Alanyl-D-alanine (R01150, EC 6.3.2.4). Catalysed by D-alanine-D-alanine ligase: ddl (Fjoh_2618).
- trans,trans-Farnesyl diphosphate => di-trans,poly-cis-Undecaprenyl diphosphate. trans,trans-Farnesyl diphosphate + 8 Isopentenyl diphosphate <=> di-trans,poly-cis-Undecaprenyl diphosphate + 8 Diphosphate (R06447, EC 2.5.1.31). Catalysed by undecaprenyl diphosphate synthase: Fjoh_1691.
- di-trans,poly-cis-Undecaprenyl diphosphate => di-trans,poly-cis-Undecaprenyl phosphate. di-trans,poly-cis-Undecaprenyl diphosphate + H2O <=> di-trans,poly-cis-Undecaprenyl phosphate + Orthophosphate (R05627, EC 3.6.1.27). Catalysed by undecaprenyl-diphosphatase: Fjoh_0569; undecaprenyl-diphosphatase: Fjoh_1775, Fjoh_2994.

[Other genes on the map]
- Fjoh_0634: Candidate monofunctional peptidoglycan glycosyltransferase; Glycosyltransferase family 51 [K03814; EC 2.4.99.28]
- Fjoh_0889: Candidate bifunctional family GT51 beta-glycosyltransferase/PBP transpeptidase (candidate murein polymerase); Glycosyltransferase family 51 [K05366; EC 2.4.99.28, 3.4.16.4]
- Fjoh_1530: Candidate bifunctional family GT51 beta-glycosyltransferase/PBP transpeptidase (candidate murein polymerase); Glycosyltransferase family 51 [K05367; EC 2.4.99.28]
- Fjoh_1809: cell cycle protein [K03588; EC 2.4.99.28]
- Fjoh_1454: cell cycle protein [K05837; EC 2.4.99.28]
- Fjoh_1455: peptidoglycan glycosyltransferase [K05515; EC 3.4.16.4]
- Fjoh_1805: Peptidoglycan glycosyltransferase [K03587; EC 3.4.16.4]

[Compounds on the reference map, across all species]
UDP-N-acetyl-alpha-D-glucosamine; D-Alanine; trans,trans-Farnesyl diphosphate; UDP-N-acetylmuramoyl-L-alanyl-D-glutamate; D-Alanyl-D-alanine; UDP-N-acetylmuramate; UDP-N-acetylmuramoyl-L-alanine; di-trans,poly-cis-Undecaprenyl diphosphate; UDP-N-acetyl-3-(1-carboxyvinyl)-D-glucosamine; UDPMurNAc(oyl-L-Ala-D-gamma-Glu-L-Lys-D-Ala-D-Ala); MurAc(oyl-L-Ala-D-gamma-Glu-L-Lys-D-Ala-D-Ala)-diphospho-undecaprenol; UDP-N-acetylmuramoyl-L-alanyl-gamma-D-glutamyl-meso-2,6-diaminopimelate; UDP-N-acetylmuramoyl-L-alanyl-D-glutamyl-6-carboxy-L-lysyl-D-alanyl-D-alanine; UDP-N-acetylmuramoyl-L-alanyl-gamma-D-glutamyl-L-lysine; Undecaprenyl-diphospho-N-acetylmuramoyl-(N-acetylglucosamine)-L-alanyl-gamma-D-glutamyl-L-lysyl-D-alanyl-D-alanine; Undecaprenyl-diphospho-N-acetylmuramoyl-(N-acetylglucosamine)-L-alanyl-D-isoglutaminyl-L-lysyl-D-alanyl-D-alanine; Undecaprenyl-diphospho-N-acetylmuramoyl-(N-acetylglucosamine)-L-alanyl-D-isoglutaminyl-L-lysyl-(glycyl)5-D-alanyl-D-alanine; Crosslinked peptidoglycan; Undecaprenyl-diphospho-N-acetylmuramoyl-L-alanyl-D-glutamyl-meso-2,6-diaminopimeloyl-D-alanyl-D-alanine; Undecaprenyl-diphospho-N-acetylmuramoyl-(N-acetylglucosamine)-L-alanyl-D-glutamyl-meso-2,6-diaminopimeloyl-D-alanyl-D-alanine; Undecaprenyl-diphospho-N-acetylmuramoyl-(N-acetylglucosamine)-L-alanyl-D-isoglutaminyl-L-lysyl-(glycyl)-D-alanyl-D-alanine; Undecaprenyl-diphospho-N-acetylmuramoyl-(N-acetylglucosamine)-L-alanyl-D-isoglutaminyl-L-lysyl-(glycyl)3-D-alanyl-D-alanine; Undecaprenyl-diphospho-N-acetylmuramoyl-(N-acetylglucosamine)-L-alanyl-gamma-D-glutamyl-L-lysyl-(L-alanyl-L-alanyl)-D-alanyl-D-alanine; Undecaprenyl-diphospho-N-acetylmuramoyl-(N-acetylglucosamine)-L-alanyl-gamma-D-glutamyl-L-lysyl-(L-alanyl)-D-alanyl-D-alanine; di-trans,poly-cis-Undecaprenyl phosphate; di-trans,poly-cis-Undecaprenol; UDP-N-acetyl-alpha-D-muramoyl-L-alanyl-L-glutamate

[Related pathways]
- D-Amino acid metabolism; Amino sugar and nucleotide sugar metabolism; Terpenoid backbone biosynthesis
